Carbon fixation in photosynthetic organisms - Ponticoccus alexandrii
KEGG pathway palx00710
Organism: Ponticoccus alexandrii (Prokaryotes > Bacteria > Alphaproteobacteria > Ponticoccus)
The steps and any description are KEGG's general ones. This genome's genes are matched to them by orthology.
Class: Metabolism > Energy metabolism

CAM (Crassulacean acid metabolism), dark (module M00168, complete in this genome)
Step 1: Phosphoenolpyruvate + CO2 => Oxaloacetate. Orthophosphate + Oxaloacetate <=> H2O + Phosphoenolpyruvate + CO2 (R00345, EC 4.1.1.31). Catalysed by phosphoenolpyruvate carboxylase: GQA70_23250.
Step 2: Oxaloacetate => (S)-Malate. (S)-Malate + NAD+ <=> Oxaloacetate + NADH + H+ (R00342, EC 1.1.1.37). Catalysed by malate dehydrogenase: mdh (GQA70_15685).

CAM (Crassulacean acid metabolism), light (module M00169, complete in this genome)
Step 1: (S)-Malate <=> Pyruvate + CO2. (S)-Malate + NADP+ <=> Pyruvate + CO2 + NADPH + H+ (R00216, EC 1.1.1.40). Catalysed by malate dehydrogenase (oxaloacetate-decarboxylating)(NADP+): GQA70_02420, GQA70_19315.
Step 2: Pyruvate => Phosphoenolpyruvate. ATP + Pyruvate + Orthophosphate <=> AMP + Phosphoenolpyruvate + Diphosphate (R00206, EC 2.7.9.1). Catalysed by pyruvate, orthophosphate dikinase: GQA70_11340.

Reductive pentose phosphate cycle (Calvin cycle) (module M00165, partly present)
Step 1: CO2 + D-Ribulose 1,5-bisphosphate => 3-Phospho-D-glycerate. Reaction R00024. No gene is listed for this step.
Step 2: 3-Phospho-D-glycerate => 3-Phospho-D-glyceroyl phosphate. ATP + 3-Phospho-D-glycerate <=> ADP + 3-Phospho-D-glyceroyl phosphate (R01512, EC 2.7.2.3). Catalysed by phosphoglycerate kinase: pgk (GQA70_08195).
Step 3: 3-Phospho-D-glyceroyl phosphate => D-Glyceraldehyde 3-phosphate. D-Glyceraldehyde 3-phosphate + Orthophosphate + NAD+ <=> 3-Phospho-D-glyceroyl phosphate + NADH + H+ (R01061, EC 1.2.1.12). Catalysed by glyceraldehyde 3-phosphate dehydrogenase (phosphorylating): GQA70_00095, gap (GQA70_09130), gap (GQA70_11860).
Step 4: D-Glyceraldehyde 3-phosphate <=> Glycerone phosphate (R01015, EC 5.3.1.1). Catalysed by triosephosphate isomerase (TIM): GQA70_11965.
Step 5: D-Glyceraldehyde 3-phosphate + Glycerone phosphate => D-Fructose 1,6-bisphosphate. D-Fructose 1,6-bisphosphate <=> Glycerone phosphate + D-Glyceraldehyde 3-phosphate (R01068, EC 4.1.2.13). Catalysed by fructose-bisphosphate aldolase, class I: GQA70_10660; fructose-bisphosphate aldolase, class II: GQA70_00755.
Step 6: D-Fructose 1,6-bisphosphate => D-Fructose 6-phosphate. D-Fructose 1,6-bisphosphate + H2O <=> D-Fructose 6-phosphate + Orthophosphate (R00762, EC 3.1.3.11). Catalysed by fructose-1,6-bisphosphatase I: GQA70_00760; fructose-1,6-bisphosphatase II / sedoheptulose-1,7-bisphosphatase: glpX (GQA70_05695).
Step 7: D-Fructose 6-phosphate + D-Glyceraldehyde 3-phosphate <=> D-Erythrose 4-phosphate + D-Xylulose 5-phosphate (R01067, EC 2.2.1.1). Catalysed by transketolase: GQA70_18210, GQA70_18225, GQA70_18230, GQA70_22080, GQA70_22085, tkt (GQA70_08820).
Step 8: D-Erythrose 4-phosphate + Glycerone phosphate => Sedoheptulose 1,7-bisphosphate. Sedoheptulose 1,7-bisphosphate <=> Glycerone phosphate + D-Erythrose 4-phosphate (R01829, EC 4.1.2.13). Catalysed by fructose-bisphosphate aldolase, class I: GQA70_10660; fructose-bisphosphate aldolase, class II: GQA70_00755.
Step 9: From the product of step 7: D-Erythrose 4-phosphate + D-Fructose 6-phosphate => Sedoheptulose 7-phosphate + D-Glyceraldehyde 3-phosphate. Sedoheptulose 7-phosphate + D-Glyceraldehyde 3-phosphate <=> D-Erythrose 4-phosphate + D-Fructose 6-phosphate (R08575, EC 2.2.1.2). Catalysed by transaldolase: tal (GQA70_02110).
Step 10: From the product of step 8: Sedoheptulose 1,7-bisphosphate => Sedoheptulose 7-phosphate. Sedoheptulose 1,7-bisphosphate + H2O <=> Sedoheptulose 7-phosphate + Orthophosphate (R01845, EC 3.1.3.11, 3.1.3.37). Catalysed by fructose-1,6-bisphosphatase II / sedoheptulose-1,7-bisphosphatase: glpX.
Step 11: Sedoheptulose 7-phosphate + D-Glyceraldehyde 3-phosphate <=> D-Ribose 5-phosphate + D-Xylulose 5-phosphate (R01641, EC 2.2.1.1). Catalysed by transketolase: GQA70_18210, GQA70_18225, GQA70_18230, GQA70_22080, GQA70_22085, tkt.
Step 12: D-Ribose 5-phosphate <=> D-Ribulose 5-phosphate (R01056, EC 5.3.1.6). Catalysed by ribose 5-phosphate isomerase A: rpiA (GQA70_06245); ribose 5-phosphate isomerase B: GQA70_23065.
Step 13: From the product of step 11: D-Xylulose 5-phosphate => D-Ribulose 5-phosphate. D-Ribulose 5-phosphate <=> D-Xylulose 5-phosphate (R01529, EC 5.1.3.1). Catalysed by ribulose-phosphate 3-epimerase: rpe (GQA70_05085).
Step 14: D-Ribulose 5-phosphate => D-Ribulose 1,5-bisphosphate. Reaction R01523. No gene is listed for this step.

Further reactions
* Oxaloacetate => Phosphoenolpyruvate. ATP + Oxaloacetate <=> ADP + Phosphoenolpyruvate + CO2 (R00341, EC 4.1.1.49). Catalysed by phosphoenolpyruvate carboxykinase (ATP): GQA70_01820.

Modules complete in this genome
* CAM (Crassulacean acid metabolism), dark (M00168)
* CAM (Crassulacean acid metabolism), light (M00169)
